Tyrosine metabolism - Enterococcus gilvus
KEGG pathway egv00350
Organism: Enterococcus gilvus (Prokaryotes > Bacteria > Bacilli > Enterococcus)
Derived from the reference map by orthology, which does not show that the pathway is active here.
Class: Metabolism > Amino acid metabolism

## Reactions
  L-Tyrosine <=> 3-(4-Hydroxyphenyl)pyruvate. L-Tyrosine + 2-Oxoglutarate <=> 3-(4-Hydroxyphenyl)pyruvate + L-Glutamate (R00734, EC 2.6.1.9). Catalysed by histidinol-phosphate aminotransferase: EGCR1_01975.
  4-Hydroxyphenylacetaldehyde => 4-Hydroxyphenylethanol. 4-Hydroxyphenylethanol + NAD+ <=> 4-Hydroxyphenylacetaldehyde + NADH + H+ (R04304, EC 1.1.1.90). Catalysed by aryl-alcohol dehydrogenase: EGCR1_14580.
  Succinate semialdehyde => Succinate. Succinate semialdehyde + NAD+ + H2O <=> Succinate + NADH + H+ (R00713, EC 1.2.1.16). Catalysed by succinate-semialdehyde dehydrogenase / glutarate-semialdehyde dehydrogenase: EGCR1_10325, EGCR1_07220.
  Succinate semialdehyde => Succinate. Succinate semialdehyde + NADP+ + H2O <=> Succinate + NADPH + H+ (R00714, EC 1.2.1.16, 1.2.1.79). Catalysed by succinate-semialdehyde dehydrogenase / glutarate-semialdehyde dehydrogenase: EGCR1_10325, EGCR1_07220.
  3,4-Dihydroxyphenylethyleneglycol <=> 3,4-Dihydroxymandelaldehyde. 3,4-Dihydroxyphenylethyleneglycol + NAD+ <=> 3,4-Dihydroxymandelaldehyde + NADH + H+ (R04880, EC 1.1.1.1). Catalysed by acetaldehyde dehydrogenase / alcohol dehydrogenase: EGCR1_18025, EGCR1_13935, EGCR1_13950.
